RNA processing > RNA modification > thiolation > CTU1-URM1 pathway > mercaptopyruvate sulfurtransferase (MST/RDH)
Eucalyptus grandis, MapMan bin assignment (PLAZA 5.0)

Identifier: 16.5.5.1.1
Parent bin: RNA processing > RNA modification > thiolation > CTU1-URM1 pathway

Genes assigned to this bin (1):
- LOC104451026 (thiosulfate/3-mercaptopyruvate sulfurtransferase 1, mitochondrial)
